MapMan bin: Protein modification > phosphorylation > CMGC protein kinase superfamily > CDK protein kinase families > protein kinase (CDK9)
Species: Pisum sativum
Database: MapMan bin assignment (PLAZA 5.0)
Identifier: 18.4.3.1.8
Parent bin: Protein modification > phosphorylation > CMGC protein kinase superfamily > CDK protein kinase families

Genes assigned to this bin (15):
- Psat6g148040
- Psat7g049920
- Psat2g186240
- Psat3g008920
- Psat5g053640
- Psat3g198920
- Psat5g243040
- Psat4g048800
- Psat7g169760
- Psat1g223120
- Psat1g187200
- Psat6g190920
- Psat1g069880
- Psat5g270960
- Psat4g030320
